Pathway: Terpenoid backbone biosynthesis - Plesiomonas shigelloides
KEGG pathway pshi00900
Organism: Plesiomonas shigelloides (Prokaryotes > Bacteria > Enterobacteria > Plesiomonas)
The steps and any description are KEGG's general ones. This genome's genes are matched to them by orthology.
Only part of this genome's gene assignments is listed here.
Class: Metabolism > Metabolism of terpenoids and polyketides

## C5 isoprenoid biosynthesis, non-mevalonate pathway (module M00096, partly present)
1) D-Glyceraldehyde 3-phosphate + Pyruvate <=> 1-Deoxy-D-xylulose 5-phosphate. Pyruvate + D-Glyceraldehyde 3-phosphate <=> 1-Deoxy-D-xylulose 5-phosphate + CO2 (R05636, EC 2.2.1.7). Catalysed by 1-deoxy-D-xylulose-5-phosphate synthase: dxs (SAMEA2665130_2286).
2) 1-Deoxy-D-xylulose 5-phosphate => 2-C-Methyl-D-erythritol 4-phosphate. 2-C-Methyl-D-erythritol 4-phosphate + NADP+ <=> 1-Deoxy-D-xylulose 5-phosphate + NADPH + H+ (R05688, EC 1.1.1.267). Catalysed by 1-deoxy-D-xylulose-5-phosphate reductoisomerase: dxr (SAMEA2665130_2486).
3) 2-C-Methyl-D-erythritol 4-phosphate => 4-(Cytidine 5'-diphospho)-2-C-methyl-D-erythritol. 2-C-Methyl-D-erythritol 4-phosphate + CTP <=> 4-(Cytidine 5'-diphospho)-2-C-methyl-D-erythritol + Diphosphate (R05633, EC 2.7.7.60). Catalysed by 2-C-methyl-D-erythritol 4-phosphate cytidylyltransferase: ispD (SAMEA2665130_2347).
4) 4-(Cytidine 5'-diphospho)-2-C-methyl-D-erythritol => 2-Phospho-4-(cytidine 5'-diphospho)-2-C-methyl-D-erythritol. 4-(Cytidine 5'-diphospho)-2-C-methyl-D-erythritol + ATP <=> 2-Phospho-4-(cytidine 5'-diphospho)-2-C-methyl-D-erythritol + ADP (R05634, EC 2.7.1.148). Catalysed by 4-diphosphocytidyl-2-C-methyl-D-erythritol kinase: ispE (SAMEA2665130_1002).
5) 2-Phospho-4-(cytidine 5'-diphospho)-2-C-methyl-D-erythritol => 2-C-Methyl-D-erythritol 2,4-cyclodiphosphate. 2-Phospho-4-(cytidine 5'-diphospho)-2-C-methyl-D-erythritol <=> 2-C-Methyl-D-erythritol 2,4-cyclodiphosphate + CMP (R05637, EC 4.6.1.12). Catalysed by 2-C-methyl-D-erythritol 2,4-cyclodiphosphate synthase: ispF (SAMEA2665130_2346).
6) 2-C-Methyl-D-erythritol 2,4-cyclodiphosphate => 1-Hydroxy-2-methyl-2-butenyl 4-diphosphate. 2-C-Methyl-D-erythritol 2,4-cyclodiphosphate + 2 Reduced ferredoxin <=> 1-Hydroxy-2-methyl-2-butenyl 4-diphosphate + H2O + 2 Oxidized ferredoxin (R08689, EC 1.17.7.1). Catalysed by (E)-4-hydroxy-3-methylbut-2-enyl-diphosphate synthase: ispG (SAMEA2665130_0577). Alternatively: 1-Hydroxy-2-methyl-2-butenyl 4-diphosphate + H2O + Oxidized flavodoxin <=> 2-C-Methyl-D-erythritol 2,4-cyclodiphosphate + Reduced flavodoxin (R10859, EC 1.17.7.3). Catalysed by (E)-4-hydroxy-3-methylbut-2-enyl-diphosphate synthase: ispG.
7) 1-Hydroxy-2-methyl-2-butenyl 4-diphosphate => Isopentenyl diphosphate. 1-Hydroxy-2-methyl-2-butenyl 4-diphosphate + 2 Reduced ferredoxin + 2 H+ <=> Isopentenyl diphosphate + 2 Oxidized ferredoxin + H2O (R05884, EC 1.17.7.4). Catalysed by 4-hydroxy-3-methylbut-2-en-1-yl diphosphate reductase: ispH (SAMEA2665130_2580).
8) Isopentenyl diphosphate <=> Dimethylallyl diphosphate. Reaction R01123.

## C10-C20 isoprenoid biosynthesis, bacteria (module M00364, partly present)
1) Dimethylallyl diphosphate + Isopentenyl diphosphate => Geranyl diphosphate. Dimethylallyl diphosphate + Isopentenyl diphosphate <=> Diphosphate + Geranyl diphosphate (R01658, EC 2.5.1.1). Catalysed by farnesyl diphosphate synthase: ispA (SAMEA2665130_2285).
2) Geranyl diphosphate + Isopentenyl diphosphate => trans,trans-Farnesyl diphosphate. Geranyl diphosphate + Isopentenyl diphosphate <=> Diphosphate + trans,trans-Farnesyl diphosphate (R02003, EC 2.5.1.10). Catalysed by farnesyl diphosphate synthase: ispA.
3) trans,trans-Farnesyl diphosphate + Isopentenyl diphosphate => Geranylgeranyl diphosphate. Reaction R02061.

## Further reactions
- Acetyl-CoA <=> Acetoacetyl-CoA. 2 Acetyl-CoA <=> CoA + Acetoacetyl-CoA (R00238, EC 2.3.1.9). Catalysed by acetyl-CoA C-acetyltransferase: thlA (SAMEA2665130_2024).
- trans-Anhydromevalonate 5-phosphate => Isopentenyl phosphate. trans-Anhydromevalonate 5-phosphate <=> Isopentenyl phosphate + CO2 (R12895, EC 4.1.1.126). Catalysed by flavin prenyltransferase: pad1 (SAMEA2665130_0942).
- 1-Hydroxy-2-methyl-2-butenyl 4-diphosphate => Dimethylallyl diphosphate. Dimethylallyl diphosphate + 2 Oxidized ferredoxin + H2O <=> 1-Hydroxy-2-methyl-2-butenyl 4-diphosphate + 2 Reduced ferredoxin + 2 H+ (R08210, EC 1.17.7.4). Catalysed by 4-hydroxy-3-methylbut-2-en-1-yl diphosphate reductase: ispH.
- trans,trans-Farnesyl diphosphate => di-trans,poly-cis-Undecaprenyl diphosphate. trans,trans-Farnesyl diphosphate + 8 Isopentenyl diphosphate <=> di-trans,poly-cis-Undecaprenyl diphosphate + 8 Diphosphate (R06447, EC 2.5.1.31). Catalysed by undecaprenyl diphosphate synthase: uppS (SAMEA2665130_2485).
- trans,trans-Farnesyl diphosphate => all-trans-Octaprenyl diphosphate. trans,trans-Farnesyl diphosphate + 5 Isopentenyl diphosphate <=> all-trans-Octaprenyl diphosphate + 5 Diphosphate (R09248, EC 2.5.1.90). Catalysed by octaprenyl-diphosphate synthase: ispB (SAMEA2665130_2687).
